L-histidine degradation into L-glutamate in Thermotomaculum hydrothermale

Class: Amino-acid degradation. Proteins placed by automatic annotation (unreviewed entries).

Sub-pathway: N-formimidoyl-L-glutamate from L-histidine
Step 1 of 3: histidine ammonia-lyase (EC 4.3.1.3). Genes: hutH (TTHT_2189, A0A7R6SZG0)
  L-histidine = trans-urocanate + NH4(+) [RHEA:21232]
Step 2 of 3: urocanate hydratase (EC 4.2.1.49). Genes: hutU (TTHT_2190, A0A7R6T0E5)
  4-imidazolone-5-propanoate = trans-urocanate + H2O [RHEA:13101]
Step 3 of 3: imidazolonepropionase (EC 3.5.2.7). Genes: hutI (TTHT_0295, A0A7R6PPD3)
  4-imidazolone-5-propanoate + H2O = N-formimidoyl-L-glutamate [RHEA:23660]

Not placed at a step:
Other members. Genes: TTHT_2091 (A0A7R6PGV2)
